Organism: Astyanax mexicanus. Proteins placed by automatic annotation (unreviewed entries).

Sub-pathway: acetoacetyl-CoA from succinyl-CoA
Step 1 of 1: 3-oxoacid CoA-transferase (EC 2.8.3.5). Genes: ENSAMXG00000005928.2 (W5KET8), ENSAMXG00000029696.1 (A0A3B1K2P8)
  a 3-oxo acid + succinyl-CoA = a 3-oxoacyl-CoA + succinate [RHEA:24564]
  acetoacetate + succinyl-CoA = acetoacetyl-CoA + succinate [RHEA:25480]

Pathway: succinyl-CoA degradation (ketone metabolism) in Astyanax mexicanus.
